A KEGG organism pathway
Organism: Nocardia tengchongensis (Prokaryotes > Bacteria > Actinomycetota > Nocardia)
The steps and any description are KEGG's general ones. This genome's genes are matched to them by orthology.

## Reactions
* 3-Hydroxy-3-(4-methylpent-3-en-1-yl)glutaryl-CoA => 7-Methyl-3-oxo-6-octenoyl-CoA. 3-Hydroxy-3-(4-methylpent-3-en-1-yl)glutaryl-CoA <=> 7-Methyl-3-oxo-6-octenoyl-CoA + Acetate (R08090, EC 4.1.3.4). Catalysed by hydroxymethylglutaryl-CoA lyase: KHQ06_12630.
* 7-Methyl-3-oxo-6-octenoyl-CoA => 5-Methylhex-4-enoyl-CoA. 7-Methyl-3-oxo-6-octenoyl-CoA + CoA <=> 5-Methylhex-4-enoyl-CoA + Acetyl-CoA (R08091, EC 2.3.1.16). Catalysed by acetyl-CoA acyltransferase: KHQ06_05140, KHQ06_12910, KHQ06_22965, KHQ06_00890.
* (2E)-5-Methylhexa-2,4-dienoyl-CoA => 3-Hydroxy-5-methylhex-4-enoyl-CoA. (2E)-5-Methylhexa-2,4-dienoyl-CoA + H2O <=> 3-Hydroxy-5-methylhex-4-enoyl-CoA (R08093, EC 4.2.1.17). Catalysed by enoyl-CoA hydratase: KHQ06_00230, KHQ06_34705; 3-hydroxyacyl-CoA dehydrogenase / enoyl-CoA hydratase / 3-hydroxybutyryl-CoA epimerase: KHQ06_07385.
* 3-Hydroxy-5-methylhex-4-enoyl-CoA => 5-Methyl-3-oxo-4-hexenoyl-CoA. 3-Hydroxy-5-methylhex-4-enoyl-CoA + NAD+ <=> 5-Methyl-3-oxo-4-hexenoyl-CoA + NADH + H+ (R08094, EC 1.1.1.35). Catalysed by 3-hydroxyacyl-CoA dehydrogenase / enoyl-CoA hydratase / 3-hydroxybutyryl-CoA epimerase: KHQ06_07385.
* 5-Methyl-3-oxo-4-hexenoyl-CoA => 3-Methylcrotonyl-CoA. 5-Methyl-3-oxo-4-hexenoyl-CoA + CoA <=> 3-Methylcrotonyl-CoA + Acetyl-CoA (R08095, EC 2.3.1.16). Catalysed by acetyl-CoA acyltransferase: KHQ06_05140, KHQ06_12910, KHQ06_22965, KHQ06_00890.
* cis-2-Methyl-5-isopropylhexa-2,5-dienoyl-CoA => 3-Hydroxy-2,6-dimethyl-5-methylene-heptanoyl-CoA. cis-2-Methyl-5-isopropylhexa-2,5-dienoyl-CoA + H2O <=> 3-Hydroxy-2,6-dimethyl-5-methylene-heptanoyl-CoA (R06411, EC 4.2.1.17). Catalysed by enoyl-CoA hydratase: KHQ06_00230, KHQ06_34705; 3-hydroxyacyl-CoA dehydrogenase / enoyl-CoA hydratase / 3-hydroxybutyryl-CoA epimerase: KHQ06_07385.
* trans-2-Methyl-5-isopropylhexa-2,5-dienoyl-CoA => 3-Hydroxy-2,6-dimethyl-5-methylene-heptanoyl-CoA. trans-2-Methyl-5-isopropylhexa-2,5-dienoyl-CoA + H2O <=> 3-Hydroxy-2,6-dimethyl-5-methylene-heptanoyl-CoA (R06412, EC 4.2.1.17). Catalysed by enoyl-CoA hydratase: KHQ06_00230, KHQ06_34705; 3-hydroxyacyl-CoA dehydrogenase / enoyl-CoA hydratase / 3-hydroxybutyryl-CoA epimerase: KHQ06_07385.
* Links (R)-(+)-Citronellal and Citronellate. (R)-(+)-Citronellal + NAD+ + H2O <=> Citronellate + NADH + H+ (R08087, EC 1.2.1.-). Catalysed by citronellol/citronellal dehydrogenase: KHQ06_06930.
* Links (S)-(-)-Citronellal and Citronellate. (S)-(-)-Citronellal + NAD+ + H2O <=> Citronellate + NADH + H+ (R08096, EC 1.2.1.-). Catalysed by citronellol/citronellal dehydrogenase: KHQ06_06930.
* Links beta-Citronellol and (R)-(+)-Citronellal. beta-Citronellol + NAD+ <=> (R)-(+)-Citronellal + NADH + H+ (R10125, EC 1.1.1.-). Catalysed by citronellol/citronellal dehydrogenase: KHQ06_06930.
* Links (-)-Citronellol and (S)-(-)-Citronellal. (-)-Citronellol + NAD+ <=> (S)-(-)-Citronellal + NADH + H+ (R10126, EC 1.1.1.-). Catalysed by citronellol/citronellal dehydrogenase: KHQ06_06930.

Name of this pathway: Pinene, camphor and geraniol degradation - Nocardia tengchongensis
KEGG pathway ntc00907
Class: Metabolism > Metabolism of terpenoids and polyketides
